Organism: Sanguibacter antarcticus. Proteins placed by automatic annotation (unreviewed entries).

Other members. Genes: ATL42_1182 (A0A2A9E3B3), prcA (ATL42_1180, A0A2A9E423), prcB (ATL42_1181, A0A2A9E500), pafA (ATL42_1179, A0A2A9E550)

Pathway: proteasomal Pup-dependent pathway (protein degradation) in Sanguibacter antarcticus.
